AMP biosynthesis via de novo pathway in Lutibacter oricola

Class: Purine metabolism. Proteins placed by automatic annotation (unreviewed entries).

Sub-pathway: AMP from IMP
Step 1 of 2: adenylosuccinate synthase (EC 6.3.4.4). Genes: purA (SAMN05444411_102403, A0A1H2X8Q4)
  IMP + L-aspartate + GTP = N(6)-(1,2-dicarboxyethyl)-AMP + GDP + phosphate + 2 H(+) [RHEA:15753]
Step 2 of 2: adenylosuccinate lyase (EC 4.3.2.2). Genes: SAMN05444411_11043 (A0A1H3EW31)
  N(6)-(1,2-dicarboxyethyl)-AMP = fumarate + AMP [RHEA:16853]
  (2S)-2-[5-amino-1-(5-phospho-beta-D-ribosyl)imidazole-4-carboxamido]succinate = 5-amino-1-(5-phospho-beta-D-ribosyl)imidazole-4-carboxamide + fumarate [RHEA:23920]
